Pathway: Systemic lupus erythematosus - Canis lupus familiaris (dog)
KEGG pathway cfa05322
Organism: Canis lupus familiaris (dog) (Eukaryotes > Animals > Mammals > Carnivora)
The steps and any description are KEGG's general ones. This genome's genes are matched to them by orthology.
Class: Human Diseases > Immune disease

Systemic lupus erythematosus (SLE) is a prototypic autoimmune disease characterised by the production of IgG autoantibodies that are specific for self-antigens, such as DNA, nuclear proteins and certain cytoplasmic components, in association with a diverse array of clinical manifestations. The primary pathological findings in patients with SLE are those of inflammation, vasculitis, immune complex deposition, and vasculopathy. Immune complexes comprising autoantibody and self-antigen is deposited particulary in the renal glomeruli and mediate a systemic inflammatory response by activating complement or via Fc{gamma}R-mediated neutrophil and macrophage activation. Activation of complement (C5) leads to injury both through formation of the membrane attack complex (C5b-9) or by generation of the anaphylatoxin and cell activator C5a. Neutrophils and macrophages cause tissue injury by the release of oxidants and proteases.

[Interactions and regulation (reference wiring, genes placed by orthology)]
* uncharacterized LOC607427/111097183 [IGH] activates the complex of C1S + C1QA/C1QB/C1QC + C1R.
* The complex of C1S + C1QA/C1QB/C1QC + C1R activates the complex of 481722 [C4] + C2.
* The complex of 481722 [C4] + C2 activates C3.
* CD80/CD86 activates CD28.
* 100856137 [MHC2] group (100856137 [MHC2], DLA-DRB1, DLA-DOA, DLA-DRA, DLA-DMA, DLA-DOB, DLA-DMB) activates uncharacterized LOC490595/uncharacterized LOC609004/480788 [TRBV].
* CD40LG activates CD40.
* uncharacterized LOC607427/111097183 [IGH] activates FCGR1A/478984 [FCGR3].

[Genes]
* CTSG (106559147): cathepsin G [K01319; EC 3.4.21.20]
* ELANE (442980): neutrophil elastase precursor [K01327; EC 3.4.21.37]
* C1R (477707): complement C1r subcomponent [K01330; EC 3.4.21.41]
* C1S (486714): complement C1s subcomponent [K01331; EC 3.4.21.42]
* C2 (474853): complement C2 isoform X1 [K01332; EC 3.4.21.43]
* TNF (403922): tumor necrosis factor [K03156]
* CD40 (403469): tumor necrosis factor receptor superfamily member 5 precursor [K03160]
* CD40LG (403468): CD40 ligand [K03161]
* C1QA (478194): complement C1q subcomponent subunit A [K03986]
* C1QB (487381): complement C1q subcomponent subunit B [K03987]
* C1QC (487382): complement C1q subcomponent subunit C [K03988]
* 481722: complement C4-A isoform X1 [K03989]
* C3 (476728): complement C3 [K03990]
* C5 (474816): complement C5 isoform X1 [K03994]
* C6 (479348): complement component 6 [K03995]
* C7 (489221): complement component 7 [K03996]
* C8A (100855712): complement component 8 subunit alpha [K03997]
* C8B (479555): complement component 8 subunit beta [K03998]
* C8G (480672): complement component 8 subunit gamma [K03999]
* C9 (479354): complement component 9 [K04000]
* IFNG (403801): interferon gamma precursor [K04687]
* GRIN2A (490012): glutamate receptor ionotropic, NMDA 2A [K05209]
* GRIN2B (494009): glutamate receptor ionotropic, NMDA 2B precursor [K05210]
* CD80 (403765): T-lymphocyte activation antigen CD80 precursor [K05412]
* CD86 (403764): T-lymphocyte activation antigen CD86 precursor [K05413]
* IL10 (403628): interleukin-10 precursor [K05443]
* ACTN2 (479191): actinin, alpha 2 [K05699]
* ACTN1 (480369): alpha-actinin-1 isoform X2 [K05699]
* ACTN3 (483707): actinin, alpha 3 [K05699]
* ACTN4 (484526): alpha-actinin-4 isoform X2 [K05699]
* 478984: low affinity immunoglobulin gamma Fc region receptor III isoform X4 [K06463]
* CD28 (403646): CD28 molecule [K06470]
* FCGR1A (403462): high affinity immunoglobulin gamma Fc receptor I precursor [K06498]
* 100856137: HLA class II histocompatibility antigen, DQ beta 2 chain isoform X1 [K06752]
* DLA-DRB1 (474860): DLA class II histocompatibility antigen, DR-1 beta chain precursor [K06752]
* DLA-DOA (474869): HLA class II histocompatibility antigen, DO alpha chain-like precursor [K06752]
* DLA-DRA (481731): MHC class II DR alpha chain precursor [K06752]
* DLA-DMA (481732): major histocompatibility complex, class II, DM alpha precursor [K06752]
* DLA-DOB (607786): major histocompatibility complex, class II, DO beta precursor [K06752]
* DLA-DMB (607827): major histocompatibility complex, class II, DM beta precursor [K06752]
* 111097183: LOW QUALITY PROTEIN: immunoglobulin gamma-1 heavy chain-like isoform X1 [K06856]
* uncharacterized LOC607427 (607427): K06856 immunoglobulin heavy chain [K06856]
* TRIM21 (485226): E3 ubiquitin-protein ligase TRIM21 [K10651; EC 2.3.2.27]
* uncharacterized LOC490595 (490595): K10784 T cell receptor alpha chain V region [K10784]
* 480788: T-cell receptor beta chain T17T-22-like; K10785 T-cell receptor beta chain V region [K10785]
* uncharacterized LOC609004 (609004): K10785 T-cell receptor beta chain V region [K10785]
* 100684393: LOW QUALITY PROTEIN: small nuclear ribonucleoprotein-associated proteins B and B' [K11086]
* SNRPB (485806): small nuclear ribonucleoprotein-associated proteins B and B' [K11086]
* SNRPD1 (480178): small nuclear ribonucleoprotein Sm D1 [K11087]
* 102152884: small nuclear ribonucleoprotein Sm D3-like [K11088]
* SNRPD3 (607772): small nuclear ribonucleoprotein Sm D3 [K11088]
* RO60 (478957): 60 kDa SS-A/Ro ribonucleoprotein [K11089]
* SSB (478787): lupus La protein [K11090]
* H2AC20 (100855593): histone H2A type 2-C [K11251]
* H2AC21 (100855609): histone H2A type 2-B [K11251]
* H2AC8 (100856200): histone H2A type 1-E isoform X2 [K11251]
* 102157138: histone H2A.Z-like [K11251]
* H2AC15 (106558234): histone H2A type 1-E [K11251]
* H2AQ1 (106558405): histone H2A-like [K11251]
* H2AC4 (111093989): histone H2A type 1-B isoform X1 [K11251]
* H2AC9 (111094037): histone H2A type 1-H-like [K11251]
* 119863943: LOW QUALITY PROTEIN: histone H2A type 2-C-like isoform X5 [K11251]
* H2AZ2 (475501): histone H2A.V isoform X2 [K11251]
* H2AZ1 (478493): H2A histone family, member Z [K11251]
* MACROH2A1 (481514): core histone macro-H2A.1 isoform X19 [K11251]
* H2AC25 (482203): histone H2A type 3 [K11251]
* H2AC19 (483168): histone H2A type 2-A [K11251]
* H2AJ (486669): histone H2A.J [K11251]
* H2AC1 (488251): LOW QUALITY PROTEIN: histone H2A type 1-A isoform X2 [K11251]
* H2AC2 (488254): histone H2A type 1-H-like [K11251]
* H2AC5 (488262): histone H2A type 1-E [K11251]
* H2AC6 (488268): histone H2A type 1-C [K11251]
* H2AC11 (488289): histone H2A type 1-H [K11251]
* H2AC12 (488291): histone H2A type 1-H-like isoform X1 [K11251]
* H2AC13 (488297): histone H2A type 1 [K11251]
* H2AC16 (488304): histone H2A-beta, sperm-like [K11251]
* H2AC17 (488308): histone H2A type 1-E isoform X4 [K11251]
* MACROH2A2 (489024): core histone macro-H2A.2 isoform X1 [K11251]
* H2AX (489372): histone H2AX [K11251]
* H2AL1Q (491818): histone H2A-Bbd type 1-like [K11251]
* H2AL3 (491827): histone H2A-Bbd type 1-like [K11251]
* H2AC14 (611231): histone H2A type 1-H isoform X3 [K11251]
* H2AB3 (612656): translation initiation factor IF-2-like [K11251]
* H2BC27 (100683643): histone H2B type 1-F/J/L-like [K11252]
* H2BC21 (100855574): histone H2B type 2-E [K11252]
* H2BC8 (100856186): histone H2B type 1-C/E/F/G/I [K11252]
* H2BC7 (102156643): histone H2B type 1-K-like [K11252]
* H2BC9 (106558265): histone H2B type 1-C/E/F/G/I [K11252]
* H2BK1 (106559817): histone H2B type 2-E1 [K11252]
* H2BL1 (111092555): histone H2B subacrosomal variant-like [K11252]
* H2BW2 (111094863): histone H2B.1-like [K11252]
* 119864260: histone H2B type 2-E1-like [K11252]
* 478743: histone H2B type 1-C/E/F/G/I [K11252]
* H2BC26 (482202): histone H2B type 3-B [K11252]
* H2BC18 (483164): histone H2B type 2-F [K11252]
* H2BC19 (483169): histone H2B type 2-E [K11252]
* H2BC20 (483170): histone H2B type 2-E [K11252]
* H2BC1 (488252): histone H2B type 1-A [K11252]
* H2BC2 (488253): histone H2B type 1-A [K11252]
* H2BC4 (488267): histone H2B type 1-C/E/F/G/I [K11252]
* H2BC10 (488279): histone H2B 1/2-like isoform X1 [K11252]
* H2BC11 (488288): histone H2B type 1-J [K11252]
* H2BC12 (488290): histone H2B type 1-K [K11252]
* H2BC15 (488303): histone H2B type 1-K [K11252]
* H2BW3 (492038): histone H2B-like [K11252]
* H2BC17 (608682): histone H2B type 1-C/E/F/G/I [K11252]
* 610067: late histone H2B.L4-like [K11252]
* H2BC3 (611089): histone H2B type 1-B [K11252]
* H2BC25 (611113): late histone H2B.L4 [K11252]
* H2BC13 (611465): histone H2B type 1-C/E/F/G/I [K11252]
* H2BC14 (611482): histone H2B type 1-C/E/F/G/I [K11252]
* 611989: histone H2B type 2-E1 isoform X4 [K11252]
* H3-4 (100683710): LOW QUALITY PROTEIN: histone H3.1 [K11253]
* H3C4 (100855507): H3 clustered histone 4 [K11253]
* H3C10 (106557493): histone H3.1 [K11253]
* 106558237: LOW QUALITY PROTEIN: histone H3-4-like isoform X3 [K11253]
* 106558262: histone H3.1 [K11253]
* H3C7 (106558266): histone H3.1 [K11253]
* H3C14 (111090006): histone H3-like [K11253]
* H3C15 (111090709): histone H3 isoform X2 [K11253]
* 115945163: Histone H3.1 [K11253]
* H3C8 (115945196): H3 clustered histone 8 [K11253]
* H3C11 (115945198): H3 clustered histone 11 [K11253]
* H3-3B (475916): histone H3.3A [K11253]
* H3-3A (480110): histone H3.3A [K11253]
* H3C13 (483172): histone H3 isoform X4 [K11253]
* H3C1 (488263): histone H3.1 [K11253]
* H4C8 (488277): H4 clustered histone 8 [K11253, K11254]
* H4C13 (488306): H4 clustered histone 13 [K11253, K11254]
* H3C12 (611519): histone H3.1 [K11253]
* 612779: histone H3.3A-like [K11253]
* H4C6 (100855588): histone H4-like [K11254]
* H4C9 (106558236): histone H4 [K11254]
* H4C2 (111093990): histone H3.1 [K11254]
* H4C12 (115945199): H4 clustered histone 12 [K11254]
* H4C16 (486670): histone H4 [K11254]
* H4C11 (488298): histone H4-like isoform X2 [K11254]
